# Propanoate metabolism - Rhizobium etli bv. mimosae Mim1
KEGG pathway rel00640
Organism: Rhizobium etli bv. mimosae Mim1 (Prokaryotes > Bacteria > Alphaproteobacteria > Rhizobium)
Derived from the reference map by orthology, which does not show that the pathway is active here.
Class: Metabolism > Carbohydrate metabolism

## Propanoyl-CoA metabolism, propanoyl-CoA => succinyl-CoA (module M00741, complete in this genome)
(1) Propanoyl-CoA => (S)-Methylmalonyl-CoA. ATP + Propanoyl-CoA + HCO3- <=> ADP + Orthophosphate + (S)-Methylmalonyl-CoA (R01859, EC 6.4.1.3). Catalysed by propionyl-CoA carboxylase alpha subunit: pccA (REMIM1_CH02235); propionyl-CoA carboxylase beta subunit: pccB (REMIM1_CH02241); acetyl-CoA/propionyl-CoA/long-chain acyl-CoA carboxylase, biotin carboxylase, biotin carboxyl carrier protein: REMIM1_PF00841.
(2) (S)-Methylmalonyl-CoA <=> (R)-Methylmalonyl-CoA. (R)-Methylmalonyl-CoA <=> (S)-Methylmalonyl-CoA (R02765, EC 5.1.99.1). Catalysed by methylmalonyl-CoA/ethylmalonyl-CoA epimerase: REMIM1_CH01641.
(3) (R)-Methylmalonyl-CoA <=> Succinyl-CoA (R00833, EC 5.4.99.2). Catalysed by methylmalonyl-CoA mutase: bhbA (REMIM1_PA00165).

## Further reactions
* Propanoyl-CoA <=> Propenoyl-CoA. Electron-transferring flavoprotein + Propanoyl-CoA <=> Reduced electron-transferring flavoprotein + Propenoyl-CoA (R04432, EC 1.3.8.1). Catalysed by butyryl-CoA dehydrogenase: REMIM1_PB00070.
* Propenoyl-CoA <=> 3-Hydroxypropionyl-CoA. 3-Hydroxypropionyl-CoA <=> Propenoyl-CoA + H2O (R03045, EC 4.2.1.17). Catalysed by enoyl-CoA hydratase: fadB (REMIM1_CH00362); 3-hydroxyacyl-CoA dehydrogenase / enoyl-CoA hydratase / 3-hydroxybutyryl-CoA epimerase: fadJ (REMIM1_CH00569).
* 3-Oxopropanoate => Acetyl-CoA. 3-Oxopropanoate + CoA + NAD+ <=> Acetyl-CoA + CO2 + NADH + H+ (R00705, EC 1.2.1.18, 1.2.1.27). Catalysed by malonate-semialdehyde dehydrogenase (acetylating) / methylmalonate-semialdehyde dehydrogenase: iolA (REMIM1_CH00746).
* 3-Oxopropanoate => Acetyl-CoA. 3-Oxopropanoate + CoA + NADP+ <=> Acetyl-CoA + CO2 + NADPH + H+ (R00706, EC 1.2.1.18). Catalysed by malonate-semialdehyde dehydrogenase (acetylating) / methylmalonate-semialdehyde dehydrogenase: iolA.
* Propanoyl-CoA <=> Propionyladenylate. Propionyladenylate + CoA <=> AMP + Propanoyl-CoA (R00926, EC 6.2.1.1, 6.2.1.17). Catalysed by acetyl-CoA synthetase: acsA (REMIM1_CH04230), REMIM1_CH03856; propionyl-CoA synthetase: REMIM1_CH04232.
* Propionyladenylate <=> Propanoate. ATP + Propanoate <=> Diphosphate + Propionyladenylate (R01354, EC 6.2.1.1, 6.2.1.17). Catalysed by acetyl-CoA synthetase: acsA, REMIM1_CH03856; propionyl-CoA synthetase: REMIM1_CH04232.
* Propanoyl phosphate <=> Propanoyl-CoA. Propanoyl-CoA + Orthophosphate <=> Propanoyl phosphate + CoA (R00921, EC 2.3.1.8). Catalysed by phosphate acetyltransferase: REMIM1_PF00830.
* Thiamin diphosphate + 2-Oxobutanoate => 2-(alpha-Hydroxypropyl)thiamine diphosphate. 2-Oxobutanoate + Thiamin diphosphate <=> 2-(alpha-Hydroxypropyl)thiamine diphosphate + CO2 (R10996, EC 1.2.4.4). Catalysed by 2-oxoisovalerate dehydrogenase E1 component subunit alpha: bkdA1 (REMIM1_PB00071); 2-oxoisovalerate dehydrogenase E1 component subunit beta: bkdA2 (REMIM1_PB00072).
* 2-(alpha-Hydroxypropyl)thiamine diphosphate + Enzyme N6-(lipoyl)lysine <=> Enzyme N6-(S-propyldihydrolipoyl)lysine + Thiamin diphosphate (R10997, EC 1.2.4.4). Catalysed by 2-oxoisovalerate dehydrogenase E1 component subunit alpha: bkdA1; 2-oxoisovalerate dehydrogenase E1 component subunit beta: bkdA2.
* Enzyme N6-(S-propyldihydrolipoyl)lysine => Enzyme N6-(dihydrolipoyl)lysine + Propanoyl-CoA. Propanoyl-CoA + Enzyme N6-(dihydrolipoyl)lysine <=> CoA + Enzyme N6-(S-propyldihydrolipoyl)lysine (R10998, EC 2.3.1.168). Catalysed by 2-oxoisovalerate dehydrogenase E2 component (dihydrolipoyl transacylase): bkdB (REMIM1_PB00073).
* Enzyme N6-(dihydrolipoyl)lysine => Enzyme N6-(lipoyl)lysine. Enzyme N6-(dihydrolipoyl)lysine + NAD+ <=> Enzyme N6-(lipoyl)lysine + NADH + H+ (R07618, EC 1.8.1.4). Catalysed by dihydrolipoyl dehydrogenase: lpdA-1 (REMIM1_CH01997), lpdA-2 (REMIM1_PF00816), lpdV (REMIM1_PB00074), REMIM1_CH03974.
* Propanoate <=> Propanoyl-CoA. Acetyl-CoA + Propanoate <=> Acetate + Propanoyl-CoA (R00928, EC 2.8.3.1). Catalysed by propionate CoA-transferase: REMIM1_CH01755.
* Propanoate <=> Propanoyl phosphate. ATP + Propanoate <=> ADP + Propanoyl phosphate (R01353, EC 2.7.2.1). Catalysed by acetate kinase: ackA (REMIM1_CH03505).
* 3-Oxopropanoate <=> beta-Alanine. L-Alanine + 3-Oxopropanoate <=> Pyruvate + beta-Alanine (R00907, EC 2.6.1.18). Catalysed by beta-alanine--pyruvate transaminase: REMIM1_PF00443, REMIM1_CH03139.
* beta-Alanine <=> 3-Oxopropanoate. beta-Alanine + 2-Oxoglutarate <=> 3-Oxopropanoate + L-Glutamate (R00908, EC 2.6.1.19). Catalysed by 4-aminobutyrate aminotransferase: gabT-1 (REMIM1_CH00096), gabT-2 (REMIM1_PE00446).
* Acetyl-CoA => Malonyl-CoA. ATP + Acetyl-CoA + HCO3- <=> ADP + Orthophosphate + Malonyl-CoA (R00742, EC 6.4.1.2). Catalysed by acetyl-CoA carboxylase, biotin carboxylase subunit: accC-1 (REMIM1_CH01922), accC-2 (REMIM1_PF00151); acetyl-CoA carboxylase carboxyl transferase subunit alpha: accA (REMIM1_CH03915); acetyl-CoA carboxylase carboxyl transferase subunit beta: accD (REMIM1_CH00023); acetyl-CoA carboxylase biotin carboxyl carrier protein: accB (REMIM1_CH01923), REMIM1_PF00150; acetyl-CoA/propionyl-CoA/long-chain acyl-CoA carboxylase, biotin carboxylase, biotin carboxyl carrier protein: REMIM1_PF00841.
* Malonyl-CoA => Acetyl-CoA. Malonyl-CoA <=> Acetyl-CoA + CO2 (R00233, EC 4.1.1.9). Catalysed by malonyl-CoA decarboxylase: REMIM1_CH00935.
* (S)-Methylmalonate semialdehyde => Propanoyl-CoA. (S)-Methylmalonate semialdehyde + CoA + NAD+ <=> Propanoyl-CoA + CO2 + NADH + H+ (R00935, EC 1.2.1.27). Catalysed by malonate-semialdehyde dehydrogenase (acetylating) / methylmalonate-semialdehyde dehydrogenase: iolA.
* Succinate <=> Succinyl-CoA. ATP + Succinate + CoA <=> ADP + Orthophosphate + Succinyl-CoA (R00405, EC 6.2.1.5). Catalysed by succinyl-CoA synthetase alpha subunit: sucD (REMIM1_CH03982); succinyl-CoA synthetase beta subunit: sucC (REMIM1_CH03983).
* Glycerone phosphate => Methylglyoxal. Glycerone phosphate <=> Methylglyoxal + Orthophosphate (R01016, EC 4.2.3.3). Catalysed by methylglyoxal synthase: mgsA (REMIM1_CH00181).
* Methylglyoxal => Hydroxyacetone. Methylglyoxal + NADH + H+ <=> Hydroxyacetone + NAD+ (R10718, EC 1.1.1.-). Catalysed by methylglyoxal reductase: REMIM1_PA00082.
* (S)-Lactate <=> Lactoyl-CoA. Lactoyl-CoA + Propanoate <=> (S)-Lactate + Propanoyl-CoA (R01449, EC 2.8.3.1). Catalysed by propionate CoA-transferase: REMIM1_CH01755.

## Modules complete in this genome
* Propanoyl-CoA metabolism, propanoyl-CoA => succinyl-CoA (M00741)
